Phenylalanine, tyrosine and tryptophan biosynthesis - Bosea sp. PAMC 26642
KEGG pathway bop00400
Organism: Bosea sp. PAMC 26642 (Prokaryotes > Bacteria > Alphaproteobacteria > Allobosea)
Genes are placed on KEGG's reference pathway by orthology. The organism may not use every step.
Class: Metabolism > Amino acid metabolism

## Tryptophan biosynthesis, chorismate => tryptophan (module M00023, complete in this genome)
Step 1: Chorismate => Anthranilate. Chorismate + Ammonia <=> Anthranilate + Pyruvate + H2O (R00985, EC 4.1.3.27). Catalysed by anthranilate synthase component I: AXW83_07190, AXW83_15100; anthranilate synthase component II: AXW83_07185; anthranilate synthase: AXW83_15090. Alternatively: Chorismate + L-Glutamine <=> Anthranilate + Pyruvate + L-Glutamate (R00986, EC 4.1.3.27). Catalysed by anthranilate synthase component I: AXW83_07190, AXW83_15100; anthranilate synthase component II: AXW83_07185; anthranilate synthase: AXW83_15090.
Step 2: Anthranilate <=> N-(5-Phospho-D-ribosyl)anthranilate. N-(5-Phospho-D-ribosyl)anthranilate + Diphosphate <=> Anthranilate + 5-Phospho-alpha-D-ribose 1-diphosphate (R01073, EC 2.4.2.18). Catalysed by anthranilate phosphoribosyltransferase: AXW83_07180.
Step 3: N-(5-Phospho-D-ribosyl)anthranilate <=> 1-(2-Carboxyphenylamino)-1-deoxy-D-ribulose 5-phosphate (R03509, EC 5.3.1.24). Catalysed by phosphoribosylanthranilate isomerase: AXW83_20465.
Step 4: 1-(2-Carboxyphenylamino)-1-deoxy-D-ribulose 5-phosphate <=> Indoleglycerol phosphate. 1-(2-Carboxyphenylamino)-1-deoxy-D-ribulose 5-phosphate <=> Indoleglycerol phosphate + CO2 + H2O (R03508, EC 4.1.1.48). Catalysed by indole-3-glycerol phosphate synthase: AXW83_07175.
Step 5: Indoleglycerol phosphate <=> L-Tryptophan. L-Serine + Indoleglycerol phosphate <=> L-Tryptophan + D-Glyceraldehyde 3-phosphate + H2O (R02722, EC 4.2.1.20). Catalysed by tryptophan synthase alpha chain: trpA (AXW83_20435); tryptophan synthase beta chain: AXW83_20460.

## Shikimate pathway, phosphoenolpyruvate + erythrose-4P => chorismate (module M00022, partly present)
Step 1: Phosphoenolpyruvate + D-Erythrose 4-phosphate => 2-Dehydro-3-deoxy-D-arabino-heptonate 7-phosphate. Phosphoenolpyruvate + D-Erythrose 4-phosphate + H2O <=> 2-Dehydro-3-deoxy-D-arabino-heptonate 7-phosphate + Orthophosphate (R01826, EC 2.5.1.54). Catalysed by 3-deoxy-7-phosphoheptulonate synthase: AXW83_02535.
Step 2: 2-Dehydro-3-deoxy-D-arabino-heptonate 7-phosphate => 3-Dehydroquinate. Reaction R03083. No gene is listed for this step.
Step 3: 3-Dehydroquinate <=> 3-Dehydroshikimate. 3-Dehydroquinate <=> 3-Dehydroshikimate + H2O (R03084, EC 4.2.1.10). Catalysed by 3-dehydroquinate dehydratase II: AXW83_08105, AXW83_08230.
Step 4: 3-Dehydroshikimate <=> Shikimate. Shikimate + NADP+ <=> 3-Dehydroshikimate + NADPH + H+ (R02413, EC 1.1.1.25). Catalysed by shikimate dehydrogenase: AXW83_19355.
Step 5: Shikimate => Shikimate 3-phosphate. ATP + Shikimate <=> ADP + Shikimate 3-phosphate (R02412, EC 2.7.1.71). Catalysed by shikimate kinase: AXW83_17990.
Step 6: Shikimate 3-phosphate <=> 5-O-(1-Carboxyvinyl)-3-phosphoshikimate. Phosphoenolpyruvate + Shikimate 3-phosphate <=> Orthophosphate + 5-O-(1-Carboxyvinyl)-3-phosphoshikimate (R03460, EC 2.5.1.19). Catalysed by 3-phosphoshikimate 1-carboxyvinyltransferase: AXW83_20810.
Step 7: 5-O-(1-Carboxyvinyl)-3-phosphoshikimate => Chorismate. 5-O-(1-Carboxyvinyl)-3-phosphoshikimate <=> Chorismate + Orthophosphate (R01714, EC 4.2.3.5). Catalysed by chorismate synthase: AXW83_12675.

## Further reactions
- Prephenate => Phenylpyruvate. Prephenate <=> Phenylpyruvate + H2O + CO2 (R01373, EC 4.2.1.51, 4.2.1.91). Catalysed by cyclohexadienyl dehydratase: AXW83_19590; prephenate dehydratase: AXW83_25945.
- Phenylpyruvate <=> L-Phenylalanine. L-Phenylalanine + 2-Oxoglutarate <=> Phenylpyruvate + L-Glutamate (R00694, EC 2.6.1.1, 2.6.1.9). Catalysed by aspartate aminotransferase: AXW83_11105; histidinol-phosphate aminotransferase: AXW83_25280.
- Prephenate <=> 3-(4-Hydroxyphenyl)pyruvate. Prephenate + NAD+ <=> 3-(4-Hydroxyphenyl)pyruvate + CO2 + NADH + H+ (R01728, EC 1.3.1.12). Catalysed by cyclohexadieny/prephenate dehydrogenase: AXW83_25285.
- 3-(4-Hydroxyphenyl)pyruvate <=> L-Tyrosine. L-Tyrosine + 2-Oxoglutarate <=> 3-(4-Hydroxyphenyl)pyruvate + L-Glutamate (R00734, EC 2.6.1.1, 2.6.1.9). Catalysed by aspartate aminotransferase: AXW83_11105; histidinol-phosphate aminotransferase: AXW83_25280.
- L-Arogenate => L-Tyrosine. L-Arogenate + NAD+ <=> L-Tyrosine + CO2 + NADH + H+ (R00732, EC 1.3.1.43). Catalysed by cyclohexadieny/prephenate dehydrogenase: AXW83_25285.
- L-Arogenate => L-Phenylalanine. L-Arogenate <=> L-Phenylalanine + H2O + CO2 (R00691, EC 4.2.1.51, 4.2.1.91). Catalysed by cyclohexadienyl dehydratase: AXW83_19590; prephenate dehydratase: AXW83_25945.
- 3-Dehydroshikimate => 3,4-Dihydroxybenzoate. 3-Dehydroshikimate <=> 3,4-Dihydroxybenzoate + H2O (R01627, EC 4.2.1.118). Catalysed by 3-dehydroshikimate dehydratase: AXW83_08190.
- Indoleglycerol phosphate <=> Indole. Indoleglycerol phosphate <=> Indole + D-Glyceraldehyde 3-phosphate (R02340, EC 4.2.1.20). Catalysed by tryptophan synthase alpha chain: trpA; tryptophan synthase beta chain: AXW83_20460.
- Indole => L-Tryptophan. L-Serine + Indole <=> L-Tryptophan + H2O (R00674, EC 4.2.1.20). Catalysed by tryptophan synthase alpha chain: trpA; tryptophan synthase beta chain: AXW83_20460.

## Modules complete in this genome
- Tryptophan biosynthesis, chorismate => tryptophan (M00023)
